Organism: Helicobacter japonicus. Proteins placed by automatic annotation (unreviewed entries).

Member: glycerol-3-phosphate dehydrogenase [NAD(P)(+)] (EC 1.1.1.94); glycerol-3-phosphate dehydrogenase (NAD(+)) (EC 1.1.1.8). Genes: gpsA (LS65_000695, A0A4U8TRN9)
  sn-glycerol 3-phosphate + NAD(+) = dihydroxyacetone phosphate + NADH + H(+) [RHEA:11092]
  sn-glycerol 3-phosphate + NADP(+) = dihydroxyacetone phosphate + NADPH + H(+) [RHEA:11096]

Pathway: glycerophospholipid metabolism (membrane lipid metabolism) in Helicobacter japonicus.
